Chromatin organisation > DNA methylation > RNA-independent DNA methylation > DNA methyltransferase (MET)
Sorghum bicolor, MapMan bin assignment (PLAZA 5.0)

Identifier: 12.5.2.2
Parent bin: Chromatin organisation > DNA methylation > RNA-independent DNA methylation

Genes assigned to this bin (2):
- LOC8061163 (DNA (cytosine-5)-methyltransferase 1A)
- LOC8060753 (DNA (cytosine-5)-methyltransferase 1B)
